Pathway: Arginine biosynthesis - Cutibacterium avidum
KEGG pathway pra00220
Organism: Cutibacterium avidum (Prokaryotes > Bacteria > Actinomycetota > Cutibacterium)
The steps and any description are KEGG's general ones. This genome's genes are matched to them by orthology.
Class: Metabolism > Amino acid metabolism

## Ornithine biosynthesis, glutamate => ornithine (module M00028, complete in this genome)
(1) L-Glutamate => N-Acetyl-L-glutamate. Acetyl-CoA + L-Glutamate <=> CoA + N-Acetyl-L-glutamate (R00259, EC 2.3.1.1). Catalysed by glutamate N-acetyltransferase / amino-acid N-acetyltransferase: PALO_04325.
(2) N-Acetyl-L-glutamate => N-Acetyl-L-glutamate 5-phosphate. ATP + N-Acetyl-L-glutamate <=> ADP + N-Acetyl-L-glutamate 5-phosphate (R02649, EC 2.7.2.8). Catalysed by acetylglutamate kinase: PALO_04330.
(3) N-Acetyl-L-glutamate 5-phosphate => N-Acetyl-L-glutamate 5-semialdehyde. N-Acetyl-L-glutamate 5-semialdehyde + Orthophosphate + NADP+ <=> N-Acetyl-L-glutamate 5-phosphate + NADPH + H+ (R03443, EC 1.2.1.38). Catalysed by N-acetyl-gamma-glutamyl-phosphate reductase: PALO_04320.
(4) N-Acetyl-L-glutamate 5-semialdehyde => N-Acetylornithine. N-Acetylornithine + 2-Oxoglutarate <=> N-Acetyl-L-glutamate 5-semialdehyde + L-Glutamate (R02283, EC 2.6.1.11). Catalysed by acetylornithine/N-succinyldiaminopimelate aminotransferase: PALO_04335.
(5) N-Acetylornithine <=> L-Ornithine. N-Acetylornithine + L-Glutamate <=> L-Ornithine + N-Acetyl-L-glutamate (R02282, EC 2.3.1.35). Catalysed by glutamate N-acetyltransferase / amino-acid N-acetyltransferase: PALO_04325.

## Arginine biosynthesis, ornithine => arginine (module M00844, complete in this genome)
(1) Carbamoyl phosphate + L-Ornithine => L-Citrulline. Carbamoyl phosphate + L-Ornithine <=> Orthophosphate + L-Citrulline (R01398, EC 2.1.3.3). Catalysed by ornithine carbamoyltransferase: PALO_00455, PALO_07825.
(2) L-Citrulline + L-Aspartate => N-(L-Arginino)succinate. ATP + L-Citrulline + L-Aspartate <=> AMP + Diphosphate + N-(L-Arginino)succinate (R01954, EC 6.3.4.5). Catalysed by argininosuccinate synthase: PALO_11290.
(3) N-(L-Arginino)succinate => L-Arginine + Fumarate. N-(L-Arginino)succinate <=> Fumarate + L-Arginine (R01086, EC 4.3.2.1). Catalysed by argininosuccinate lyase: PALO_04340.

## Ornithine-ammonia cycle (module M00978, partly present)
(1) Ammonia => L-Glutamine. ATP + L-Glutamate + Ammonia <=> ADP + Orthophosphate + L-Glutamine (R00253, EC 6.3.1.2). Catalysed by glutamine synthetase: PALO_07425, PALO_07465.
(2) L-Glutamine => Carbamoyl phosphate. 2 ATP + L-Glutamine + HCO3- + H2O <=> 2 ADP + Orthophosphate + L-Glutamate + Carbamoyl phosphate (R00575, EC 6.3.5.5). Catalysed by carbamoyl-phosphate synthase large subunit: carB (PALO_06055); carbamoyl-phosphate synthase small subunit: PALO_06060.
(3) Carbamoyl phosphate => L-Citrulline. Reaction R01398 (PALO_00455, PALO_07825), as in step 1 of module M00844.
(4) L-Citrulline => N-(L-Arginino)succinate. Reaction R01954 (PALO_11290), as in step 2 of module M00844.
(5) N-(L-Arginino)succinate => L-Arginine. Reaction R01086 (PALO_04340), as in step 3 of module M00844.
(6) L-Arginine => CO2 + Ammonia. Reaction R13308. No gene is listed for this step.

## Further reactions
  L-Glutamate <=> Ammonia. L-Glutamate + NAD+ + H2O <=> 2-Oxoglutarate + Ammonia + NADH + H+ (R00243, EC 1.4.1.2). Catalysed by glutamate dehydrogenase: PALO_04440.
  Ammonia <=> Carbamoyl phosphate. ATP + Ammonia + HCO3- <=> ADP + Carbamoyl phosphate + H2O (R00150, EC 2.7.2.2). Catalysed by carbamate kinase: PALO_00460, PALO_07820.
  L-Glutamate <=> Ammonia. L-Glutamate + NADP+ + H2O <=> 2-Oxoglutarate + Ammonia + NADPH + H+ (R00248, EC 1.4.1.4). Catalysed by glutamate dehydrogenase (NADP+): PALO_03420.
  L-Arginine <=> L-Citrulline. L-Arginine + H2O <=> L-Citrulline + Ammonia (R00552, EC 3.5.3.6). Catalysed by arginine deiminase: PALO_02395, PALO_07830.
  L-Glutamine => Ammonia. L-Glutamine + H2O <=> L-Glutamate + Ammonia (R00256, EC 3.5.1.2, 6.3.5.5). Catalysed by carbamoyl-phosphate synthase large subunit: carB; carbamoyl-phosphate synthase small subunit: PALO_06060; phosphoribosylformylglycinamidine synthase subunit PurQ / glutaminase: PALO_01060.

## Compounds on the reference map, across all species
CO2; Ammonia; L-Glutamate; 2-Oxoglutarate; L-Aspartate; L-Arginine; L-Glutamine; L-Ornithine; Urea; Fumarate; Carbamoyl phosphate; HCO3-; L-Citrulline; N-Acetylornithine; N-Acetyl-L-glutamate; Urea-1-carboxylate; N-Acetyl-L-glutamate 5-semialdehyde; N-(L-Arginino)succinate; N-Acetyl-L-glutamate 5-phosphate; N-Acetyl-L-citrulline; LysW-L-glutamate; LysW-L-glutamyl 5-phosphate; LysW-L-glutamate 5-semialdehyde; LysW-L-ornithine

## Modules complete in this genome
  Ornithine biosynthesis, glutamate => ornithine (M00028)
  Arginine biosynthesis, ornithine => arginine (M00844)

## Related pathways
  Citrate cycle (TCA cycle); Pyrimidine metabolism; Alanine, aspartate and glutamate metabolism; Arginine and proline metabolism; D-Amino acid metabolism; Nitrogen metabolism
